Organism: Utricularia gibba
Source: PlantRegMap
Method: promoter motif matches that lie in conserved elements or pass the FunTFBS conservation filter

Targets with a functional binding site (FunTFBS) (2):
Scf00097.g8315, Scf00002.g502

Targets with a motif in a conserved element (32):
Scf00001.g95, Scf00004.g787, Scf00005.g940, Scf00011.g1782, Scf00017.g2477, Scf00021.g2924, Scf00022.g2993, Scf00026.g3381, Scf00033.g4086, Scf00056.g5943, Scf00062.g6304, Scf00064.g6452, Scf00069.g6735, Scf00074.g7003, Scf00104.g8685, Scf00126.g9716, Scf00138.g10183, Scf00143.g10384, Scf00145.g10454, Scf00153.g10736, Scf00161.g11083, Scf00161.g11084, Scf00170.g11394, Scf00253.g13849, Scf00262.g14071,
Scf00314.g15291, Scf00389.g16795, Scf00392.g16847, Scf00398.g16972, Scf00482.g18372, Scf00625.g20195, Scf01280.g24395

Regulon: Scf00503.g18708 targets
